DNA damage response > nonhomologous end-joining (NHEJ) repair > Ku70-Ku80 helicase complex > component KU80
Avicennia marina, MapMan bin assignment (PLAZA 5.0)

Identifier: 14.4.1.2
Parent bin: DNA damage response > nonhomologous end-joining (NHEJ) repair > Ku70-Ku80 helicase complex

Genes assigned to this bin (1):
- MSTRG.20748
